Organism: Arabidopsis thaliana
Source: MapMan bin assignment (PLAZA 5.0)

Transporter (6):
COPT2, COPT1, COPT4, COPT6, COPT5, COPT3

Chaperone (2):
- CCH (copper chaperone)
- ATX1

MapMan bin: Nutrient uptake > metal homeostasis > copper > uptake transport
Identifier: 25.4.3.2
Parent bin: Nutrient uptake > metal homeostasis > copper
Child terms with annotated genes: Nutrient uptake > metal homeostasis > copper > uptake transport > copper transporter (COPT) (6); Nutrient uptake > metal homeostasis > copper > uptake transport > copper chaperone (CCH) (2)
